Organism: Mus musculus
Source: Rat Genome Database disease ontology annotations
Evidence codes: ISO sequence orthology

Genes annotated directly (15):
- Plat (plasminogen activator, tissue): ISO from CTD PMID:16184341
- Uba1 (ubiquitin-like modifier activating enzyme 1): ISO from ClinVar PMID:25741868
- Spink5 (serine peptidase inhibitor, Kazal type 5): ISO from ClinVar PMID:11511292
- H2-Ab1 (histocompatibility 2, class II antigen A, beta 1): ISO from CTD PMID:15784113
- Xpnpep2 (X-prolyl aminopeptidase (aminopeptidase P) 2, membrane-bound): ISO from CTD PMID:16175507
- Scn9a (sodium channel, voltage-gated, type IX, alpha): ISO from ClinVar PMID:19763161
- Alb (albumin): ISO from CTD PMID:8458210
- F12 (coagulation factor XII (Hageman factor)): ISO PMID:16638441
- Sytl2 (synaptotagmin-like 2): ISO from ClinVar PMID:28327206
- H2-Eb1 (histocompatibility 2, class II antigen E beta): ISO from CTD PMID:15784113
- Cdc73 (cell division cycle 73, Paf1/RNA polymerase II complex component): ISO from ClinVar PMID:12434154
- Col4a1 (collagen, type IV, alpha 1): ISO from ClinVar PMID:25741868
- Dnase1l3 (deoxyribonuclease 1-like 3): ISO from ClinVar PMID:25741868
- Serping1 (serine (or cysteine) peptidase inhibitor, clade G, member 1): ISO from ClinVar PMID:12402344 | susceptibility, ISO PMID:12402344
- G6pdx (glucose-6-phosphate dehydrogenase X-linked): ISO from ClinVar PMID:27408423

Further genes annotated to more specific terms (9):
Angpt1, Mak, Plg, Hs3st6, F7, Myof, Kng1, C1s1, F2

Disease: angioedema
A skin disease characterized by one or more areas of well-demarcated, non-pitting edema of deep subcutaneous tissues.
Identifier: DOID:1558
Synonyms: angioedemas; angioneurotic edema; angioneurotic edemas; angioneurotic oedema; Giant Urticaria; giant urticarias
Parent terms: is a vascular skin disease
Child terms with annotated genes: acquired angioedema (6); hereditary angioedema (11)
